Organism: Zea mays
Source: MapMan bin assignment (PLAZA 5.0)

Genes assigned to this bin (4):
- Zm00001eb342870
- LOC100285698 (50S ribosomal protein L10, chloroplastic-like)
- LOC100281347 (50S ribosomal protein L10-like)
- LOC100274533 (50S ribosomal protein L10 chloroplastic)

MapMan bin: Protein biosynthesis > organelle machinery > plastidial ribosome > large ribosomal subunit proteome > component psRPL10 or mtRPL10
Identifier: 17.7.2.1.8
Parent bin: Protein biosynthesis > organelle machinery > plastidial ribosome > large ribosomal subunit proteome
